# CMBL
Organism: Homo sapiens
Evidence: text mining, prediction, high-throughput screens or automatic expansion of pathway diagrams; not curated as such by hand
Identifier: Q96DG6
Protein name: Carboxymethylenebutenolidase homolog

Text-mined or predicted regulation:
- Transcription factors without a cited paper, each regulates transcription of CMBL: BACH1, CREB3, E2F6, GFI1B, IRF9, NFE2L2, SOX6, ZEB2, ZNF24 [ReMap, DoRothEA confidence D]; CTCF, E2F1, EGR1, FOS, STAT1, TFAP2C, ZNF263 [PAZAR, DoRothEA confidence D]; EP300, FOXA2, HDAC2, HNF4A, RAD21, RXRA, SP1, TCF4 [ENCODE-distal]; ESR1 [ARACNe-GTEx, PAZAR, DoRothEA confidence D]; FOXA1 [ENCODE-distal, PAZAR, DoRothEA confidence D]; FOXK2 [ARACNe-GTEx, ReMap, DoRothEA confidence C]; MAFF [ENCODE-proximal]

Intercellular roles and location: intracellular